# Polyketide sugar unit biosynthesis - Pseudomonas viciae
KEGG pathway pvk00523
Organism: Pseudomonas viciae (Prokaryotes > Bacteria > other Gammaproteobacteria > Pseudomonas)
Genes are placed on KEGG's reference pathway by orthology. The organism may not use every step.
Class: Metabolism > Metabolism of terpenoids and polyketides

dTDP-L-Rha biosynthesis, Glc-1P => dTDP-L-Rha (module M00793, complete in this genome):
1) D-Glucose 1-phosphate => dTDP-glucose. dTTP + D-Glucose 1-phosphate <=> Diphosphate + dTDP-glucose (R02328, EC 2.7.7.24). Catalysed by glucose-1-phosphate thymidylyltransferase: rfbA (EPZ47_01415).
2) dTDP-glucose => dTDP-4-oxo-6-deoxy-D-glucose. dTDP-glucose <=> dTDP-4-oxo-6-deoxy-D-glucose + H2O (R06513, EC 4.2.1.46). Catalysed by dTDP-glucose 4,6-dehydratase: rfbB (EPZ47_01420).
3) dTDP-4-oxo-6-deoxy-D-glucose <=> dTDP-4-dehydro-beta-L-rhamnose (R06514, EC 5.1.3.13). Catalysed by dTDP-4-dehydrorhamnose 3,5-epimerase: rfbC (EPZ47_01410).
4) dTDP-4-dehydro-beta-L-rhamnose => dTDP-L-rhamnose. dTDP-L-rhamnose + NADP+ <=> dTDP-4-dehydro-beta-L-rhamnose + NADPH + H+ (R02777, EC 1.1.1.133). Catalysed by dTDP-4-dehydrorhamnose reductase: EPZ47_26545, rfbD (EPZ47_01405).

Compounds on the reference map, across all species:
D-Glucose 1-phosphate; dTDP-4-dehydro-beta-L-rhamnose; dTDP-glucose; dTDP-6-deoxy-beta-L-talose; dTDP-L-rhamnose; dTDP-4-amino-4,6-dideoxy-D-glucose; dTDP-D-glucuronate; dTDP-3,4-dioxo-2,6-dideoxy-D-glucose; dTDP-D-fucose; dTDP-4-dimethylamino-4,6-dideoxy-5-C-methyl-D-allose; dTDP-4-oxo-5-C-methyl-L-rhamnose; dTDP-4-amino-4,6-dideoxy-5-C-methyl-D-allose; dTDP-4-oxo-6-deoxy-D-glucose; dTDP-3-oxo-6-deoxy-D-glucose; dTDP-3-oxo-4,6-dideoxy-D-glucose; dTDP-3-amino-3,4,6-trideoxy-D-glucose; dTDP-D-desosamine; dTDP-6-deoxy-D-allose; dTDP-3-methyl-4-oxo-2,6-dideoxy-L-allose; dTDP-L-mycarose; Maltol; dTDP-L-megosamine; dTDP-L-olivose; dTDP-L-oleandrose; dTDP-4-oxo-2,6-dideoxy-D-glucose; dTDP-3-amino-3,6-dideoxy-D-glucose; dTDP-4-oxo-6-deoxy-D-allose; dTDP-4-oxo-2,6-dideoxy-L-mannose; dTDP-4-oxo-2,6-dideoxy-D-allose; dTDP-D-mycaminose; dTDP-3-amino-2,3,6-trideoxy-4-keto-D-glucose; dTDP-5-dimethyl-L-lyxose; dTDP-3-oxo-2,6-dideoxy-D-glucose; dTDP-2,6-dideoxy-D-kanosamine; dTDP-D-angolosamine; dTDP-4-oxo-2,3,6-trideoxy-D-glucose; dTDP-4-amino-2,3,4,6-tetradeoxy-D-glucose; dTDP-D-forosamine; dTDP-3-methyl-4-oxo-2,6-dideoxy-D-glucose; dTDP-3-amino-3,6-dideoxy-alpha-D-galactopyranose; dTDP-3-dimethylamino-3,6-dideoxy-alpha-D-galactopyranose; dTDP-3-dehydro-6-deoxy-alpha-D-galactopyranose; dTDP-3-acetamido-3,6-dideoxy-alpha-D-galactopyranose; dTDP-alpha-D-fucofuranose; dTDP-3-O-methyl-4-oxo-2,6-dideoxy-L-mannose; dTDP-3-N,N-dimethylamino-2,3,6-trideoxy-4-keto-D-glucose; dTDP-3-N,N-dimethylamino-4-oxo-2,3,6-trideoxy-L-allose; dTDP-4-hydroxyamino-4,6-dideoxy-alpha-D-glucose; dTDP-4-deoxy-4-thio-alpha-D-digitoxose; dTDP-3-O-methyl-beta-L-rhamnose; dTDP-4-oxo-alpha-D-xylose; dTDP-4-oxo-2-deoxy-alpha-D-pentos-2-ene; dTDP-4-oxo-2-deoxy-beta-L-xylose; dTDP-4-amino-2,4-dideoxy-beta-L-xylose; dTDP-4-methylamino-2,4-dideoxy-beta-L-xylose; dTDP-4-ethylamino-3-O-methyl-2,4-dideoxy-L-threo-pentopyranose; dTDP-3-methyl-4-oxo-alpha-D-ribopyranose; dTDP-madurosamine

Modules complete in this genome:
dTDP-L-Rha biosynthesis, Glc-1P => dTDP-L-Rha (M00793)

Related pathways:
Novobiocin biosynthesis; Amino sugar and nucleotide sugar metabolism; Streptomycin biosynthesis
